AGORA2 Alistipes shahii ERR2221307: genome-scale metabolic model of Alistipes shahii ERR2221307 (version 2.01)
AGORA2 reconstructs the metabolism of human-associated microbes: drafts from KBase/ModelSEED refined with the DEMETER pipeline (Heinken et al. 2023, PMID 36658342).

The model has 962 reactions, 935 metabolites and 489 genes. Metabolites by compartment: cytosol 783, extracellular space 76, periplasm 76.

Subsystems (reactions, genes):
- Transport, periplasmatic: 157, 0
- Glycerophospholipid metabolism: 100, 18
- Fatty acid synthesis: 92, 7
- Exchange/demand reaction: 82, 101
- Nucleotide interconversion: 42, 23
- Lipopolysaccharide biosynthesis: 30, 11
- Cell wall biosynthesis: 28, 15
- Pyrimidine synthesis: 23, 16
- Glycolysis/gluconeogenesis: 21, 22
- Valine, leucine, and isoleucine metabolism: 20, 11
- Peptide metabolism: 18, 3
- Folate metabolism: 18, 10
- Glycine, serine, alanine, and threonine metabolism: 16, 19
- Citric acid cycle: 15, 12
- NAD metabolism: 14, 10
- Histidine metabolism: 14, 12
- Pentose phosphate pathway: 14, 17
- Arginine and proline metabolism: 13, 13
- Pyruvate metabolism: 13, 12
- Methionine and cysteine metabolism: 13, 9
- Ubiquinone and other terpenoid-quinone biosynthesis: 13, 0
- Terpenoid backbone biosynthesis: 13, 7
- Purine synthesis: 12, 11
- Phenylalanine metabolism: 11, 10
- Aminosugar metabolism: 10, 16
- CoA synthesis: 10, 7
- Vitamin B2 metabolism: 9, 10
- Purine catabolism: 8, 6
- Alanine and aspartate metabolism: 8, 9
- Pyrimidine catabolism: 8, 4
- Fructose and mannose metabolism: 8, 14
- Vitamin B6 metabolism: 7, 7
- Pentose and glucuronate interconversions: 7, 7
- Reactions with no subsystem: 7, 0
- Starch and sucrose metabolism: 7, 10
- Vitamin B12 metabolism: 6, 0
- Glutamate metabolism: 6, 10
- Propanoate metabolism: 5, 8
- Lysine metabolism: 5, 4
- Galactose metabolism: 5, 16
- Beta-alanine metabolism: 4, 2
- Cholesterol metabolism: 4, 2
- Plant polysaccharide degradation: 4, 6
- Inositol phosphate metabolism: 4, 3
- Fatty acid oxidation: 3, 3
- Urea cycle: 3, 2
- Nucleotide salvage pathway: 3, 2
- Tyrosine metabolism: 3, 5
- ROS detoxification: 3, 6
- Glutathione metabolism: 2, 3
- Butanoate metabolism: 2, 2
- Nucleotide sugar metabolism: 2, 5
- Glyoxylate and dicarboxylate metabolism: 2, 2
- Oxidative phosphorylation: 2, 0
- Thiamine metabolism: 2, 2
- Benzoate degradation: 1, 1
- Methane metabolism: 1, 3
- tRNA Charging: 1, 1
- Tetrahydrobiopterin metabolism: 1, 1
- Miscellaneous: 1, 0
- Drug metabolism: 1, 0
- Squalene and cholesterol synthesis: 1, 1
- Unassigned: 1, 3
- Others: 1, 2
- Sulfur metabolism: 1, 1
- Tryptophan metabolism: 1, 1